Protoporphyrin-IX biosynthesis in Pacificimonas flava

Class: Porphyrin-containing compound metabolism. Proteins placed by automatic annotation (unreviewed entries).

Sub-pathway: 5-aminolevulinate from glycine
Step 1 of 1: 5-aminolevulinate synthase (EC 2.3.1.37). Genes: C725_2470 (M2T6N4), B5C34_10255 (A0A219B8X4)
  succinyl-CoA + glycine + H(+) = 5-aminolevulinate + CO2 + CoA [RHEA:12921]

Sub-pathway: coproporphyrinogen-III from 5-aminolevulinate
Step 1 of 4: porphobilinogen synthase (EC 4.2.1.24). Genes: C725_2474 (M2U2V1), B5C34_09615 (A0A219B5N0)
  2 5-aminolevulinate = porphobilinogen + 2 H2O + H(+) [RHEA:24064]
Step 2 of 4: hydroxymethylbilane synthase (EC 2.5.1.61). Genes: C725_0954 (M2U7J9), B5C34_04315 (A0A219B371)
  4 porphobilinogen + H2O = hydroxymethylbilane + 4 NH4(+) [RHEA:13185]
Step 4 of 4: uroporphyrinogen decarboxylase (EC 4.1.1.37). Genes: hemE (C725_1014, M2U7R1), hemE (B5C34_03945, A0A219B2U3)
  uroporphyrinogen III + 4 H(+) = coproporphyrinogen III + 4 CO2 [RHEA:19865]

Sub-pathway: protoporphyrinogen-IX from coproporphyrinogen-III (AdoMet route)
Step 1 of 1: coproporphyrinogen dehydrogenase (EC 1.3.98.3). Genes: B5C34_15425 (A0A219B241)
  coproporphyrinogen III + 2 S-adenosyl-L-methionine = protoporphyrinogen IX + 2 5'-deoxyadenosine + 2 L-methionine + 2 CO2 [RHEA:15425]

Sub-pathway: protoporphyrin-IX from protoporphyrinogen-IX
Step 1 of 1. Genes: C725_1865 (M2SBT2), C725_1013 (M2TQI9), B5C34_03950 (A0A219B3G1)
  protoporphyrinogen IX + 3 A = protoporphyrin IX + 3 AH2 [RHEA:62000]
